Pathway: One carbon pool by folate - Amygdalobacter nucleatus
KEGG pathway anq00670
Organism: Amygdalobacter nucleatus (Prokaryotes > Bacteria > Clostridia > Amygdalobacter)
Derived from the reference map by orthology, which does not show that the pathway is active here.
Class: Metabolism > Metabolism of cofactors and vitamins

C1-unit interconversion, prokaryotes (module M00140, partly present)
1) Tetrahydrofolate <=> 5,10-Methylenetetrahydrofolate. Reaction R00945. No gene is listed for this step.
2) 5,10-Methylenetetrahydrofolate <=> 5,10-Methenyltetrahydrofolate. 5,10-Methylenetetrahydrofolate + NADP+ <=> 5,10-Methenyltetrahydrofolate + NADPH (R01220, EC 1.5.1.5). Catalysed by methylenetetrahydrofolate dehydrogenase (NADP+) / methenyltetrahydrofolate cyclohydrolase: PYS63_04320.
3) 5,10-Methenyltetrahydrofolate <=> 10-Formyltetrahydrofolate. 5,10-Methenyltetrahydrofolate + H2O <=> 10-Formyltetrahydrofolate + H+ (R01655, EC 3.5.4.9). Catalysed by methylenetetrahydrofolate dehydrogenase (NADP+) / methenyltetrahydrofolate cyclohydrolase: PYS63_04320.
4) 10-Formyltetrahydrofolate <=> Tetrahydrofolate. Tetrahydrofolate + Formate + ATP <=> ADP + Orthophosphate + 10-Formyltetrahydrofolate (R00943, EC 6.3.4.3). Catalysed by formate--tetrahydrofolate ligase: PYS63_02930.

Further reactions
- L-Methionine => S-Adenosyl-L-methionine. Orthophosphate + Diphosphate + S-Adenosyl-L-methionine <=> ATP + L-Methionine + H2O (R00177, EC 2.5.1.6). Catalysed by S-adenosylmethionine synthetase: metK (PYS63_04160).
- 5,10-Methylenetetrahydrofolate <=> Dihydrofolate. dUMP + 5,10-Methylenetetrahydrofolate <=> Dihydrofolate + dTMP (R02101, EC 2.1.1.45). Catalysed by thymidylate synthase: thyA (PYS63_01790).
- Dihydrofolate <=> Tetrahydrofolate. Tetrahydrofolate + NAD+ <=> Dihydrofolate + NADH + H+ (R00936, EC 1.5.1.3). Catalysed by dihydrofolate reductase: PYS63_01795.
- Dihydrofolate <=> Tetrahydrofolate. Tetrahydrofolate + NADP+ <=> Dihydrofolate + NADPH + H+ (R00939, EC 1.5.1.3). Catalysed by dihydrofolate reductase: PYS63_01795.
- Folate => Tetrahydrofolate. Tetrahydrofolate + 2 NAD+ <=> Folate + 2 NADH + 2 H+ (R00937, EC 1.5.1.3). Catalysed by dihydrofolate reductase: PYS63_01795.
- Folate => Tetrahydrofolate. Tetrahydrofolate + 2 NADP+ <=> Folate + 2 NADPH + 2 H+ (R00940, EC 1.5.1.3). Catalysed by dihydrofolate reductase: PYS63_01795.
- Folate <=> Dihydrofolate. Dihydrofolate + NAD+ <=> Folate + NADH + H+ (R02235, EC 1.5.1.3). Catalysed by dihydrofolate reductase: PYS63_01795.
- Folate <=> Dihydrofolate. Dihydrofolate + NADP+ <=> Folate + NADPH + H+ (R02236, EC 1.5.1.3). Catalysed by dihydrofolate reductase: PYS63_01795.
